MapMan bin: RNA biosynthesis > RNA polymerase II-dependent transcription > transcription initiation > TATA box-binding protein (TBP) regulation > NC2 regulator heterodimer
Species: Carica papaya
Database: MapMan bin assignment (PLAZA 5.0)
Identifier: 15.3.3.6.1
Parent bin: RNA biosynthesis > RNA polymerase II-dependent transcription > transcription initiation > TATA box-binding protein (TBP) regulation
Child terms with annotated genes: RNA biosynthesis > RNA polymerase II-dependent transcription > transcription initiation > TATA box-binding protein (TBP) regulation > NC2 regulator heterodimer > component beta (1)

RNA biosynthesis > RNA polymerase II-dependent transcription > transcription initiation > TATA box-binding protein (TBP) regulation > NC2 regulator heterodimer > component beta (1):
Cpa.g.sc13.75
